L-threonine degradation via oxydo-reductase pathway in Burkholderia pseudomallei 1026b

Class: Amino-acid degradation. Proteins placed by automatic annotation (unreviewed entries).

Sub-pathway: glycine from L-threonine
Step 1 of 2: L-threonine 3-dehydrogenase (EC 1.1.1.103). Genes: tdh (BP1026B_II0006, A0A0H3HQR3)
  L-threonine + NAD(+) = (2S)-2-amino-3-oxobutanoate + NADH + H(+) [RHEA:13161]
Step 2 of 2: glycine C-acetyltransferase (EC 2.3.1.29). Genes: kbl (BP1026B_II0005, A0A0H3HTW2)
  glycine + acetyl-CoA = (2S)-2-amino-3-oxobutanoate + CoA [RHEA:20736]
